Organism: Rhodospirillum rubrum ATCC 11170, genome GCF_000013085.1 (Alphaproteobacteria); 8 of 27 orthologous groups of one pathway present.

- GspD, Type II/type III secretion systems/type IV pilus secretin GspD/PulD/PilQ/YscC/InvG/EscC/HrcC,GspD/ SctC family (COG1450): RRU_RS00555 (WP_011387870.1, 547 aa)
- GspE, Type II secretion system/type IV pilus assembly ATPase GspE/PulE/PilB (COG2804): RRU_RS00575 (WP_011387874.1, 688 aa)
- GspF, Type II secretion system/type IV pilus membrane platform protein GspF/PulF/PilC (COG1459): RRU_RS00580 (WP_011387875.1, 411 aa)
- GspO, Type II secretion system/type IV prepilin peptidase GspO/PulO/PilD (COG1989): RRU_RS00550 (WP_011387869.1, 208 aa)
- GspO, Type II secretion system/type IV prepilin peptidase GspO/PulO/PilD (COG2165): RRU_RS13990 (WP_011390516.1, 262 aa)
- PilF, Type IV pilus assembly pilotin PilF, contains TPR repeats (COG3063): RRU_RS11465 (WP_011389868.1, 656 aa), RRU_RS12195 (WP_011390106.1, 533 aa), RRU_RS14730 (WP_011390482.1, 937 aa)
- PilJ, PilJ domain of type IV pilus chemoreceptor PilJ (COG6004): RRU_RS10665 (WP_011389811.1, 499 aa)
- PilT, Type IV pilus retraction ATPase PilT/PilU (COG2805): RRU_RS00600 (WP_011387879.1, 348 aa)
Not found in this genome: EpsS (COG6003), FimT (COG4970), GspC (COG3031), GspL (COG4972), GspM (COG3166), GspN (COG6001), GspS (COG6002), ComE (COG4796), PulJ (COG4795), PilO (COG3167), FimV (COG3170), PilA (COG4969), PilE (COG4968), PilV (COG4967), PilW (COG4966), PilX (COG4726), PilY1 (COG3419), PilX2 (COG6006), PilY2 (COG6005)

Pathway or system: Type II secretion/Type IV pili.
